Organism: Manihot esculenta
Source: MapMan bin assignment (MapMan store resource 540)

Genes assigned to this bin (1):
- LOC110627871 (crossover junction endonuclease EME1B)

MapMan bin: Cell division > meiotic recombination > meiotic crossover > class II interference-insensitive crossover pathway > MUS81-dependent pathway > MUS81-EME1 Holliday junction cleavage heterodimer > component EME1
Identifier: 13.3.5.2.1.1.2
Parent bin: Cell division > meiotic recombination > meiotic crossover > class II interference-insensitive crossover pathway > MUS81-dependent pathway > MUS81-EME1 Holliday junction cleavage heterodimer
